Lipoprotein biosynthesis (N-acyl transfer) in Massilia cellulosiltytica

Class: Protein modification. Proteins placed by automatic annotation (unreviewed entries).

Member: apolipoprotein N-acyltransferase (EC 2.3.1.269). Genes: lnt (GPY61_14995, A0A7X3G052)
  N-terminal S-1,2-diacyl-sn-glyceryl-L-cysteinyl-[lipoprotein] + a glycerophospholipid = N-acyl-S-1,2-diacyl-sn-glyceryl-L-cysteinyl-[lipoprotein] + a 2-acyl-sn-glycero-3-phospholipid + H(+) [RHEA:48228]
